Nucleotide metabolism

Organism: Solanum lycopersicum
Source: Plant Reactome R-SLY-5655149; GO: nucleotide metabolic process (GO:0009117)

Inferred computationally, by protein orthology, from the curated rice pathway; names of forms and residue numbers follow that pathway's proteins.

Parent pathway: Metabolism and regulation
Contains the pathways:
- PRPP biosynthesis I
- Ureide biosynthesis

Participating genes (sub-pathways included) (10): LOC101247538, LOC101252123, LOC101252457, LOC101252744, LOC101253420, LOC101266279, Solyc04g039650.3, Solyc10g024410.2, Solyc12g032930.2, Solyc12g032955.1